Arginine and proline metabolism in Caldanaerobius fijiensis DSM 17918
Subsystem of EMBL GEMs Caldanaerobius fijiensis DSM 17918, a genome-scale metabolic model of Caldanaerobius fijiensis DSM 17918. It holds 21 reactions and 25 genes.
The model file names no subsystems; reactions are grouped by the subsystem or pathway that their identifiers have in BiGG, VMH, KEGG or MetaCyc, so a group may be only a fragment of its pathway.

1. 4-aminobutyrate transaminase, EC 2.6.1.19
   4-Aminobutanoate + 2-Oxoglutarate => L-Glutamate + Succinic semialdehyde  (cytosol)
   Genes: WP_084110987.1

2. N-acetylglutamate synthase, EC 2.3.1.1
   Acetyl-CoA + L-Glutamate => N-Acetyl-L-glutamate + CoA + H+  (cytosol)
   Genes: WP_073346353.1 or WP_084110854.1

3. Acetylglutamate kinase, EC 2.7.2.8
   N-Acetyl-L-glutamate + ATP => N-Acetyl-L-glutamyl 5-phosphate + ADP  (cytosol)
   Genes: WP_073346358.1

4. N-acetyl-g-glutamyl-phosphate reductase, EC 1.2.1.38
   N-Acetyl-L-glutamate 5-semialdehyde + NADP+ + Phosphate <=> N-Acetyl-L-glutamyl 5-phosphate + H+ + NADPH  (cytosol)
   Genes: WP_073346355.1

5. Acetylornithine transaminase, EC 2.6.1.11
   N2-Acetyl-L-ornithine + 2-Oxoglutarate <=> N-Acetyl-L-glutamate 5-semialdehyde + L-Glutamate  (cytosol)
   Genes: WP_073346350.1 or WP_084110987.1

6. Glutamate 5-kinase, EC 2.7.2.11
   ATP + L-Glutamate => ADP + L-Glutamate 5-phosphate  (cytosol)
   Genes: WP_073341407.1

7. Glutamate-5-semialdehyde dehydrogenase, EC 1.2.1.41
   L-Glutamate 5-phosphate + H+ + NADPH => L-Glutamate 5-semialdehyde + NADP+ + Phosphate  (cytosol)
   Genes: WP_073341408.1

8. L-glutamate 5-semialdehyde dehydratase (spontaneous)
   L-Glutamate 5-semialdehyde => 1-Pyrroline-5-carboxylate + H+ + H2O  (cytosol)
   Genes: none (spontaneous)

9. Pyrroline-5-carboxylate reductase, EC 1.5.1.2
   1-Pyrroline-5-carboxylate + 2 H+ + NADPH => NADP+ + L-Proline  (cytosol)
   Genes: WP_073342766.1

10. Adenosylmethionine decarboxylase, EC 4.1.1.50
   S-Adenosyl-L-methionine + H+ => S-Adenosylmethioninamine + CO2  (cytosol)
   Genes: WP_073341470.1

11. Spermidine synthase, EC 2.5.1.16
   S-Adenosylmethioninamine + Putrescine => 5-Methylthioadenosine + H+ + Spermidine  (cytosol)
   Genes: WP_073341460.1 or WP_073344872.1

12. Methylthioadenosine nucleosidase, EC 3.2.2.9
   5-Methylthioadenosine + H2O => 5-Methylthio-D-ribose + Adenine  (cytosol)
   Genes: WP_073341182.1

13. Carbamoyl-phosphate synthase (glutamine-hydrolysing), EC 6.3.5.5
   2 ATP + L-Glutamine + H2O + Bicarbonate => 2 ADP + Carbamoyl phosphate + L-Glutamate + 2 H+ + Phosphate  (cytosol)
   Genes: (WP_073341319.1 and WP_073341320.1) or (WP_073341320.1 and WP_073346348.1) or (WP_073346346.1 and WP_073346348.1)

14. Ornithine carbamoyltransferase, EC 2.1.3.3
   Carbamoyl phosphate + Ornithine <=> L-Citrulline + H+ + Phosphate  (cytosol)
   Genes: WP_073342262.1

15. Argininosuccinate synthase, EC 6.3.4.5
   L-Aspartate + ATP + L-Citrulline => AMP + N(omega)-(L-Arginino)succinate + H+ + Diphosphate  (cytosol)
   Genes: WP_073341130.1 or WP_073343755.1

16. Argininosuccinate lyase, EC 4.3.2.1
   N(omega)-(L-Arginino)succinate <=> L-Arginine + Fumarate  (cytosol)
   Genes: WP_073343619.1

17. Arginine decarboxylase, EC 4.1.1.19
   L-Arginine + H+ => Agmatine + CO2  (cytosol)
   Genes: WP_073343176.1 or WP_073344465.1

18. Agmatinase, EC 3.5.3.11
   Agmatine + H2O => Putrescine + Urea  (cytosol)
   Genes: WP_073341461.1

19. Putrescine Transaminase, EC 2.6.1.82
   2-Oxoglutarate + Putrescine => 4-Aminobutanal + L-Glutamate  (cytosol)
   Genes: WP_073344710.1

20. Ornithine Decarboxylase, EC 4.1.1.17
   H+ + Ornithine => CO2 + Putrescine  (cytosol)
   Genes: WP_073344465.1

21. Ornithine transaminase, EC 2.6.1.13
   2-Oxoglutarate + Ornithine => L-Glutamate + L-Glutamate 5-semialdehyde  (cytosol)
   Genes: WP_073344710.1 or WP_073346350.1